Organism: Eragrostis curvula
Source: MapMan bin assignment (PLAZA 5.0)

Genes assigned to this bin (2):
- EJB05_36061
- EJB05_36148

MapMan bin: Cellular respiration > oxidative phosphorylation > NADH dehydrogenase complex > non-core modules > alpha subcomplex > component NDUFA1
Identifier: 2.4.1.4.1.1
Parent bin: Cellular respiration > oxidative phosphorylation > NADH dehydrogenase complex > non-core modules > alpha subcomplex
